Path2Models BMID000000140999: Peptidoglycan biosynthesis
Organism: Glaciecola sp. (strain 4H-3-7+YE-5)
15 reactions and 21 genes.
The model assigns no subsystems; reactions are grouped by the KEGG pathway of their KEGG reaction, so a group may be only a fragment of its pathway. Arrows are two-way because the pipeline did not curate directions.

1. UDP-N-acetylmuramoyl-L-alanyl-D-glutamyl-meso-2,6-diaminoheptanedioate:D-alanyl-D-alanine ligase(ADP-forming) (MNXR5251_i), EC 6.3.2.10, 6.3.2.15
   H(+) + UDP-N-acetylmuramoyl-L-alanyl-D-glutamyl-6-carboxy-L-lysyl-D-alanyl-D-alanine + ADP + phosphate <-> UDP-N-acetylmuramoyl-L-alanyl-D-gamma-glutamyl-meso-2,6-diaminoheptanedioate(4-) + ATP + D-alanyl-D-alanine  (intracellular)
   Genes: Glaag_0841 or MetaCyc_GH3Q_866_MONOMER
   KEGG R04617

2. D-alanine:D-alanine ligase (ADP-forming) (MNXR614_i), EC 6.3.2.4
   H(+) + D-alanyl-D-alanine + ADP + phosphate <-> 2 D-alanine zwitterion + ATP  (intracellular)
   Genes: Glaag_0847 or MetaCyc_GH3Q_872_MONOMER
   KEGG R01150

3. UDP-N-acetylmuramoyl-L-alanyl-D-glutamyl-L-lysine:alanyl-D-alanine ligase (ADP-forming) (MNXR56012_i), EC 6.3.2.10
   H(+) + ADP + UDP-N-acetyl-alpha-D-muramoyl-L-alanyl-gamma-D-glutamyl-L-lysyl-D-alanyl-D-alanine + phosphate <-> ATP + D-alanyl-D-alanine + UDP-N-acetylmuramoyl-L-alanyl-D-gamma-glutamyl-L-lysine(3-)  (intracellular)
   Genes: Glaag_0841
   KEGG R04573

4. UDP-N-acetylmuramoyl-L-alanyl-D-glutamate:(L)-meso-2,6-diaminoheptanedioate gamma-ligase (ADP-forming) (MNXR5186_i), EC 6.3.2.13
   H(+) + UDP-N-acetylmuramoyl-L-alanyl-D-gamma-glutamyl-meso-2,6-diaminoheptanedioate(4-) + ADP + phosphate <-> ATP + meso-2,6-diaminopimelic acid dizwitterion + UDP-N-acetylmuramoyl-L-alanyl-D-glutamate(4-)  (intracellular)
   Genes: Glaag_0840 or MetaCyc_GH3Q_865_MONOMER
   KEGG R02788

5. UDP-N-acetylmuramoyl-L-alanine:D-glutamate ligase(ADP-forming) (MNXR5205_i), EC 6.3.2.9
   H(+) + ADP + phosphate + UDP-N-acetylmuramoyl-L-alanyl-D-glutamate(4-) <-> UDP-N-acetylmuramoyl-L-alaninate(3-) + ATP + D-glutamate  (intracellular)
   Genes: Glaag_0843 or MetaCyc_GH3Q_868_MONOMER
   KEGG R02783

6. UDP-N-acetylmuramate:L-alanine ligase (ADP-forming) (MNXR55986_i), EC 6.3.2.8
   H(+) + UDP-N-acetylmuramoyl-L-alaninate(3-) + ADP + phosphate <-> ATP + L-alanine zwitterion + UDP-N-acetyl-alpha-D-muramate  (intracellular)
   Genes: Glaag_0846 or MetaCyc_GH3Q_161_MONOMER or MetaCyc_GH3Q_871_MONOMER
   KEGG R03193

7. UDP-N-acetylmuramate:NADP+ oxidoreductase (MNXR56251_i), EC 1.1.1.158
   H(+) + NADH(2-) + UDP-N-acetyl-3-O-(1-carboxylatovinyl)-alpha-D-glucosamine <-> UDP-N-acetyl-alpha-D-muramate + NAD(+)  (intracellular)
   Genes: Glaag_0291
   KEGG R03191

8. UDP-N-acetylmuramate:NADP+ oxidoreductase (MNXR55988_i), EC 1.1.1.158
   H(+) + UDP-N-acetyl-3-O-(1-carboxylatovinyl)-alpha-D-glucosamine + NADPH <-> NADP(+) + UDP-N-acetyl-alpha-D-muramate  (intracellular)
   Genes: Glaag_0291 or MetaCyc_GH3Q_302_MONOMER
   KEGG R03192

9. undecaprenyl-diphosphate phosphohydrolase (MNXR56541_i), EC 3.6.1.27
   H2O + Undecaprenyl diphosphate <-> H(+) + ditrans,octacis-undecaprenyl phosphate + phosphate  (intracellular)
   Genes: Glaag_3362
   KEGG R05627

10. UDPMurAc(oyl-L-Ala-D-gamma-Glu-L-Lys-D-Ala-D-Ala):undecaprenyl-phosphate phospho-N-acetylmuramoyl-pentapeptide-transferase (MNXR59903_i), EC 2.7.8.13
   undecaprenyldiphosphonato-N-acetylmuramoyl-L-alanyl-D-gamma-glutamyl-L-lysyl-D-alanyl-D-alanine + UMP(2-) <-> UDP-N-acetyl-alpha-D-muramoyl-L-alanyl-gamma-D-glutamyl-L-lysyl-D-alanyl-D-alanine + ditrans,octacis-undecaprenyl phosphate  (intracellular)
   Genes: Glaag_0842
   KEGG R05629

11. UDP-N-acetylmuramoyl-L-alanyl-gamma-D-glutamyl-meso-2,6-diaminopimeloyl-D-alanyl-D-alanine:undecaprenyl-phosphate phospho-N-acetylmuramoyl-pentapeptide-transferase (MNXR36199_i), EC 2.7.8.13
   UDP-N-acetylmuramoyl-L-alanyl-D-glutamyl-6-carboxy-L-lysyl-D-alanyl-D-alanine + ditrans,octacis-undecaprenyl phosphate <-> N-acetylmuramoyl-L-alanyl-D-glutamyl-meso-2,6-diaminopimelyl-D-alanyl-D-alanine-diphosphoundecaprenol + UMP(2-)  (intracellular)
   Genes: Glaag_0842 or MetaCyc_GH3Q_867_MONOMER
   KEGG R05630

12. UDP-N-acetyl-D-glucosamine:undecaprenyl-diphospho-N-acetylmuramoyl-L-alanyl-gamma-D-glutamyl-meso-2,6-diaminopimeloyl-D-alanyl-D-alanine 4-beta-N-acetylglucosaminlytransferase (MNXR55985_i), EC 2.4.1.227
   H(+) + N-acetylmuramoyl-L-alanyl-D-glutamyl-meso-2,6-diaminopimelyl-D-alanyl-D-alanine-diphosphoundecaprenyl-N-acetylglucosamine + UDP <-> N-acetylmuramoyl-L-alanyl-D-glutamyl-meso-2,6-diaminopimelyl-D-alanyl-D-alanine-diphosphoundecaprenol + UDP-N-acetyl-alpha-D-glucosamine(2-)  (intracellular)
   Genes: Glaag_0845 or MetaCyc_GH3Q_870_MONOMER
   KEGG R05032, R06174

13. Phosphoenolpyruvate:UDP-N-acetyl-D-glucosamine 1-carboxyvinyl-transferase (MNXR55980_i), EC 2.5.1.7
   UDP-N-acetyl-alpha-D-glucosamine(2-) + phosphoenolpyruvate <-> UDP-N-acetyl-3-O-(1-carboxylatovinyl)-alpha-D-glucosamine + phosphate  (intracellular)
   Genes: Glaag_0632 or MetaCyc_GH3Q_654_MONOMER
   KEGG R00660

14. UDP-N-acetyl-D-glucosamine:N-acetyl-alpha-D-muramyl(oyl-L-Ala-gamma-D-Glu-L-Lys-D-Ala-D-Ala)-diphosphoundecaprenol 4-beta-N-acetylglucosaminlytransferase (MNXR55984_i), EC 2.4.1.227
   H(+) + undecaprenyldiphosphonato-N-acetyl-(N-acetylglucosaminyl)muramoyl-L-alanyl-gamma-D-glutamyl-L-lysyl-D-alanyl-D-alanine + UDP <-> undecaprenyldiphosphonato-N-acetylmuramoyl-L-alanyl-D-gamma-glutamyl-L-lysyl-D-alanyl-D-alanine + UDP-N-acetyl-alpha-D-glucosamine(2-)  (intracellular)
   Genes: Glaag_0845 or MetaCyc_GH3Q_870_MONOMER
   KEGG R05662, R06173

15. ATP:undecaprenol phosphotransferase (MNXR33795_i), EC 2.7.1.66
   H(+) + ADP + ditrans,octacis-undecaprenyl phosphate <-> ATP + di-trans,poly-cis-undecaprenol  (intracellular)
   Genes: MetaCyc_GH3Q_3434_MONOMER
   KEGG R05626